MapMan bin: Protein modification > phosphorylation > TKL protein kinase superfamily > protein kinase (LysM)
Species: Helianthus annuus
Database: MapMan bin assignment (PLAZA 5.0)
Identifier: 18.4.1.21
Parent bin: Protein modification > phosphorylation > TKL protein kinase superfamily

Genes assigned to this bin (17):
HanXRQChr07g0204311, HanXRQChr05g0139801, HanXRQChr03g0092501, HanXRQChr09g0264181, HanXRQChr02g0032261, HanXRQChr08g0218741, HanXRQChr05g0154581, HanXRQChr02g0036131, HanXRQChr03g0073441, HanXRQChr02g0045871, HanXRQChr07g0204301, HanXRQChr13g0396701, HanXRQChr09g0265081, HanXRQChr02g0032861, HanXRQChr01g0006491, HanXRQChr13g0424591, HanXRQChr06g0174451
